Reactions with no subsystem in Faecalimonas umbilicata (metagenomic species pangenome msp_0111) (part 3 of 3)
Subsystem of Gut microbiome atlas model msp_0111, a genome-scale metabolic model of Faecalimonas umbilicata (metagenomic species pangenome msp_0111). It holds 475 reactions.

- NADPH + H+ + 3-Oxooctadecanoyl-[acyl-carrier protein] => NADP + R-3-Hydroxyoctadecanoyl-acyl-carrierprotein- in the cytosol. 3-oxoacyl-[acyl-carrier-protein] reductase (n-C18:0) (EC 1.1.1.100), no gene assigned.
- NADPH + H+ + 3-oxo-cis-vacc-11-enoyl-[acyl-carrier protein] => NADP + (R)-3-hydroxy-cis-vacc-11-enoyl-[acyl-carrier protein] in the cytosol. 3-oxoacyl-[acyl-carrier-protein] reductase (n-C18:1) (EC 1.1.1.100), no gene assigned.
- NADPH + H+ + Acetoacetyl-ACP => NADP + (R)-3-Hydroxyacyl-[acyl-carrier protein] in the cytosol. 3-oxoacyl-[acyl-carrier-protein] reductase (n-C4:0) (EC 1.1.1.100), no gene assigned.
- H2O + Arbutin-6P => D-glucose-6-phosphate + Quinol in the cytosol. Arbutin 6-phosphate glucohydrolase (EC 3.2.1.86), no gene assigned.
- H2O + NAD + AIR => NADH + 2 Formate + 4 H+ + 4-Amino-5-phosphomethyl-2-methylpyrimidine in the cytosol. 4-amino-2-methyl-5-phosphomethylpyrimidine synthetase, no gene assigned.
- S-Adenosyl-L-methionine + S + Dethiobiotin => L-Methionine + H+ + BIOT + 5'-Deoxyadenosine in the cytosol. Biotin synthase (EC 2.8.1.6), no gene assigned.
- ATP + 1,2-Diacyl-sn-glycerol didodecanoyl => ADP + 1,2-didodecanoyl-sn-glycerol 3-phosphate in the cytosol. diacylglycerol kinase (n-C12:0) (EC 2.7.1.107), no gene assigned.
- ATP + 1,2-Diacyl-sn-glycerol ditetradecanoyl => ADP + 1,2-ditetradecanoyl-sn-glycerol 3-phosphate in the cytosol. diacylglycerol kinase (n-C14:0) (EC 2.7.1.107), no gene assigned.
- ATP + 1,2-Diacyl-sn-glycerol ditetradec-7-enoyl => ADP + 1,2-ditetradec-7-enoyl-sn-glycerol 3-phosphate in the cytosol. diacylglycerol kinase (n-C14:1) (EC 2.7.1.107), no gene assigned.
- ATP + 1,2-Diacyl-sn-glycerol dihexadecanoyl => ADP + 1,2-dihexadecanoyl-sn-glycerol 3-phosphate in the cytosol. diacylglycerol kinase (n-C16:0) (EC 2.7.1.107), no gene assigned.
- ATP + 1,2-Diacyl-sn-glycerol dihexadec-9-enoyl => ADP + 1,2-dihexadec-9-enoyl-sn-glycerol 3-phosphate in the cytosol. diacylglycerol kinase (n-C16:1) (EC 2.7.1.107), no gene assigned.
- ATP + 1,2-Diacyl-sn-glycerol dioctadecanoyl => ADP + 1,2-dioctadecanoyl-sn-glycerol 3-phosphate in the cytosol. diacylglycerol kinase (n-C18:0) (EC 2.7.1.107), no gene assigned.
- ATP + 1,2-Diacyl-sn-glycerol dioctadec-11-enoyl => ADP + 1,2-dioctadec-11-enoyl-sn-glycerol 3-phosphate in the cytosol. diacylglycerol kinase (n-C18:1) (EC 2.7.1.107), no gene assigned.
- NADH + H+ + trans-3-cis-5-dodecenoyl-[acyl-carrier protein] => NAD + cis-dodec-5-enoyl-[acyl-carrier protein] in the cytosol. enoyl-[acyl-carrier-protein] reductase (NADH) (n-C12:1) (EC 1.3.1.9), no gene assigned.
- NADH + H+ + trans-3-cis-7-myristoleoyl-[acyl-carrier protein] => NAD + Tetradecenoyl-ACP in the cytosol. enoyl-[acyl-carrier-protein] reductase (NADH) (n-C14:1) (EC 1.3.1.9), no gene assigned.
- NADH + H+ + trans-3-cis-9-palmitoleoyl-[acyl-carrier protein] => NAD + Hexadecenoyl-ACP in the cytosol. enoyl-[acyl-carrier-protein] reductase (NADH) (n-C16:1) (EC 1.3.1.9), no gene assigned.
- NADH + H+ + trans-octadec-2-enoyl-[acyl-carrier protein] => NAD + Octadecanoyl-ACP in the cytosol. enoyl-[acyl-carrier-protein] reductase (NADH) (n-C18:0) (EC 1.3.1.9), no gene assigned.
- NADH + H+ + trans-3-cis-11-vacceoyl-[acyl-carrier protein] => NAD + Octadecenoyl-ACP in the cytosol. enoyl-[acyl-carrier-protein] reductase (NADH) (n-C18:1) (EC 1.3.1.9), no gene assigned.
- H2O + Glycerophosphoserine => L-Serine + Glycerol-3-phosphate in the cytosol. Glycerophosphodiester phosphodiesterase (Glycerophosphoserine) (EC 3.1.4.46), no gene assigned.
- L-Serine + CDP-diacylglycerol => CMP + phosphatidylserine (Ecoli) in the cytosol. Phosphatidylserine syntase (Ecoli) (EC 2.7.8.8), no gene assigned.
- H+ + phosphatidylserine (Ecoli) => CO2 + Phosphatidylethanolamine (Ecoli) in the cytosol. Phosphatidylserine decarboxylase (Ecoli) (EC 4.1.1.65), no gene assigned.
- H2O + 1-Acyl-sn-glycero-3-phosphoethanolamine dodecanoyl => H+ + Glycerophosphoethanolamine + ddca in the cytosol. Lysophospholipase L1 (2-acylglycerophosphoethanolamine, n-C12:0) (periplasm) (EC 3.1.1.5), no gene assigned.
- H2O + 1-Acyl-sn-glycero-3-phosphoethanolamine tetradecanoyl => H+ + Glycerophosphoethanolamine + Myristic acid in the cytosol. Lysophospholipase L1 (2-acylglycerophosphoethanolamine, n-C14:0) (periplasm) (EC 3.1.1.5), no gene assigned.
- H2O + 1-Acyl-sn-glycero-3-phosphoethanolamine tetradec-7-enoyl => H+ + Glycerophosphoethanolamine + tetradecenoate in the cytosol. Lysophospholipase L1 (2-acylglycerophosphoethanolamine, n-C14:1) (periplasm) (EC 3.1.1.5), no gene assigned.
- H2O + 1-Acyl-sn-glycero-3-phosphoethanolamine hexadecanoyl => H+ + Palmitate + Glycerophosphoethanolamine in the cytosol. Lysophospholipase L1 (2-acylglycerophosphoethanolamine, n-C16:0) (periplasm) (EC 3.1.1.5), no gene assigned.
- H2O + 1-Acyl-sn-glycero-3-phosphoethanolamine hexadec-9-enoyl => H+ + Glycerophosphoethanolamine + hexadecenoate in the cytosol. Lysophospholipase L1 (2-acylglycerophosphoethanolamine, n-C16:1) (periplasm) (EC 3.1.1.5), no gene assigned.
- H2O + H+ + L-2-Lysophosphatidylethanolamine => Glycerophosphoethanolamine + ocdca in the cytosol. Lysophospholipase L1 (2-acylglycerophosphoethanolamine, n-C18:0) (periplasm) (EC 3.1.1.5), no gene assigned.
- H2O + L-2-Lysophosphatidylethanolamine => H+ + Glycerophosphoethanolamine + octadecenoate in the cytosol. Lysophospholipase L1 (2-acylglycerophosphoethanolamine, n-C18:1) (periplasm) (EC 3.1.1.5), no gene assigned.
- H2O + 1-Acyl-sn-glycero-3-phosphoglycerol dodecanoyl => H+ + ddca + Glycerophosphoglycerol in the cytosol. Lysophospholipase L1 (2-acylglycerophosphoglycerol, n-C12:0) (periplasm) (EC 3.1.1.5), no gene assigned.
- H2O + Glycerophosphoglycerol => Glycerol-3-phosphate + Glycerol in the cytosol. Glycerophosphodiester phosphodiesterase (Glycerophosphoglycerol) (EC 3.1.4.46), no gene assigned.
- H2O + 1-Acyl-sn-glycero-3-phosphoglycerol tetradecanoyl => H+ + Glycerophosphoglycerol + Myristic acid in the cytosol. Lysophospholipase L1 (2-acylglycerophosphoglycerol, n-C14:0) (periplasm) (EC 3.1.1.5), no gene assigned.
- H2O + 1-Acyl-sn-glycero-3-phosphoglycerol tetradec-7-enoyl => H+ + Glycerophosphoglycerol + tetradecenoate in the cytosol. Lysophospholipase L1 (2-acylglycerophosphoglycerol, n-C14:1) (periplasm) (EC 3.1.1.5), no gene assigned.
- H2O + 1-Acyl-sn-glycero-3-phosphoglycerol hexadecanoyl => H+ + Palmitate + Glycerophosphoglycerol in the cytosol. Lysophospholipase L1 (2-acylglycerophosphoglycerol, n-C16:0) (periplasm) (EC 3.1.1.5), no gene assigned.
- H2O + 1-Acyl-sn-glycero-3-phosphoglycerol hexadec-9-enoyl => H+ + Glycerophosphoglycerol + hexadecenoate in the cytosol. Lysophospholipase L1 (2-acylglycerophosphoglycerol, n-C16:1) (periplasm) (EC 3.1.1.5), no gene assigned.
- H2O + 1-Acyl-sn-glycero-3-phosphoglycerol octadecanoyl => H+ + ocdca + Glycerophosphoglycerol in the cytosol. Lysophospholipase L1 (2-acylglycerophosphoglycerol, n-C18:0) (periplasm) (EC 3.1.1.5), no gene assigned.
- H2O + 1-Acyl-sn-glycero-3-phosphoglycerol octadec-11-enoyl => H+ + Glycerophosphoglycerol + octadecenoate in the cytosol. Lysophospholipase L1 (2-acylglycerophosphoglycerol, n-C18:1) (periplasm) (EC 3.1.1.5), no gene assigned.
- H2O + 2-dodecanoyl-sn-glycerol 3-phosphate => H+ + Glycerol-3-phosphate + ddca in the cytosol. Lysophospholipase L2 (2-acylglycerophosphotidate, n-C12:0) (EC 3.1.1.5), no gene assigned.
- H2O + 2-tetradecanoyl-sn-glycerol 3-phosphate => H+ + Glycerol-3-phosphate + Myristic acid in the cytosol. Lysophospholipase L2 (2-acylglycerophosphotidate, n-C14:0) (EC 3.1.1.5), no gene assigned.
- H2O + 2-tetradec-7-enoyl-sn-glycerol 3-phosphate => H+ + Glycerol-3-phosphate + tetradecenoate in the cytosol. Lysophospholipase L2 (2-acylglycerophosphotidate, n-C14:1) (EC 3.1.1.5), no gene assigned.
- H2O + 2-hexadecanoyl-sn-glycerol 3-phosphate => H+ + Glycerol-3-phosphate + Palmitate in the cytosol. Lysophospholipase L2 (2-acylglycerophosphotidate, n-C16:0) (EC 3.1.1.5), no gene assigned.
- H2O + 2-hexadec-9-enoyl-sn-glycerol 3-phosphate => H+ + Glycerol-3-phosphate + hexadecenoate in the cytosol. Lysophospholipase L2 (2-acylglycerophosphotidate, n-C16:1) (EC 3.1.1.5), no gene assigned.
- H2O + 2-octadecanoyl-sn-glycerol 3-phosphate => H+ + Glycerol-3-phosphate + ocdca in the cytosol. Lysophospholipase L2 (2-acylglycerophosphotidate, n-C18:0) (EC 3.1.1.5), no gene assigned.
- H2O + 2-octadec-11-enoyl-sn-glycerol 3-phosphate => H+ + Glycerol-3-phosphate + octadecenoate in the cytosol. Lysophospholipase L2 (2-acylglycerophosphotidate, n-C18:1) (EC 3.1.1.5), no gene assigned.
- H2O + 2-Acyl-sn-glycero-3-phosphoethanolamine dodecanoyl => H+ + Glycerophosphoethanolamine + ddca in the cytosol. Lysophospholipase L2 (2-acylglycerophosphoethanolamine, n-C12:0) (EC 3.1.1.5), no gene assigned.
- H2O + 2-Acyl-sn-glycero-3-phosphoethanolamine tetradecanoyl => H+ + Glycerophosphoethanolamine + Myristic acid in the cytosol. Lysophospholipase L2 (2-acylglycerophosphoethanolamine, n-C14:0) (EC 3.1.1.5), no gene assigned.
- H2O + 2-Acyl-sn-glycero-3-phosphoethanolamine tetradec-7-enoyl => H+ + Glycerophosphoethanolamine + tetradecenoate in the cytosol. Lysophospholipase L2 (2-acylglycerophosphoethanolamine, n-C14:1) (EC 3.1.1.5), no gene assigned.
- H2O + 2-Acyl-sn-glycero-3-phosphoethanolamine (n-C16:0) => H+ + Palmitate + Glycerophosphoethanolamine in the cytosol. Lysophospholipase L2 (2-acylglycerophosphoethanolamine, n-C16:0) (EC 3.1.1.5), no gene assigned.
- H2O + 2-Acyl-sn-glycero-3-phosphoethanolamine hexadec-9-enoyl => H+ + Glycerophosphoethanolamine + hexadecenoate in the cytosol. Lysophospholipase L2 (2-acylglycerophosphoethanolamine, n-C16:1) (EC 3.1.1.5), no gene assigned.
- H2O + 2-Acyl-sn-glycero-3-phosphoethanolamine (n-C18:0) => H+ + Glycerophosphoethanolamine + ocdca in the cytosol. Lysophospholipase L2 (2-acylglycerophosphoethanolamine, n-C18:0) (EC 3.1.1.5), no gene assigned.
- H2O + 2-Acyl-sn-glycero-3-phosphoethanolamine octadec-11-enoyl => H+ + Glycerophosphoethanolamine + octadecenoate in the cytosol. Lysophospholipase L2 (2-acylglycerophosphoethanolamine, n-C18:1) (EC 3.1.1.5), no gene assigned.
- H2O + 2-Acyl-sn-glycero-3-phosphoglycerol dodecanoyl => H+ + ddca + Glycerophosphoglycerol in the cytosol. Lysophospholipase L2 (2-acylglycerophosphoglycerol, n-C12:0) (EC 3.1.1.5), no gene assigned.
- H2O + 2-Acyl-sn-glycero-3-phosphoglycerol tetradecanoyl => H+ + Glycerophosphoglycerol + Myristic acid in the cytosol. Lysophospholipase L2 (2-acylglycerophosphoglycerol, n-C14:0) (EC 3.1.1.5), no gene assigned.
- H2O + 2-Acyl-sn-glycero-3-phosphoglycerol tetradec-7-enoyl => H+ + Glycerophosphoglycerol + tetradecenoate in the cytosol. Lysophospholipase L2 (2-acylglycerophosphoglycerol, n-C14:1) (EC 3.1.1.5), no gene assigned.
- H2O + 2-Acyl-sn-glycero-3-phosphoglycerol hexadecanoyl => H+ + Palmitate + Glycerophosphoglycerol in the cytosol. Lysophospholipase L2 (2-acylglycerophosphoglycerol, n-C16:0) (EC 3.1.1.5), no gene assigned.
- H2O + 2-Acyl-sn-glycero-3-phosphoglycerol hexadec-9-enoyl => H+ + Glycerophosphoglycerol + hexadecenoate in the cytosol. Lysophospholipase L2 (2-acylglycerophosphoglycerol, n-C16:1) (EC 3.1.1.5), no gene assigned.
- H2O + 2-Acyl-sn-glycero-3-phosphoglycerol octadecanoyl => H+ + ocdca + Glycerophosphoglycerol in the cytosol. Lysophospholipase L2 (2-acylglycerophosphoglycerol, n-C18:0) (EC 3.1.1.5), no gene assigned.
- H2O + 2-Acyl-sn-glycero-3-phosphoglycerol octadec-11-enoyl => H+ + Glycerophosphoglycerol + octadecenoate in the cytosol. Lysophospholipase L2 (2-acylglycerophosphoglycerol, n-C18:1) (EC 3.1.1.5), no gene assigned.
- ATP + L-Lysine + H+ + tRNA(Lys) => PPi + AMP + L-Lysine-tRNA (Lys) in the cytosol. Lysyl-tRNA synthetase (EC 6.1.1.6), no gene assigned.
- H2O + two disacharide linked murein units, pentapeptide crosslinked tetrapeptide (A2pm->D-ala) (middle of chain) <=> Ala-Ala + two disacharide linked murein units, tripeptide crosslinked tetrapeptide (A2pm->D-ala) (middle of chain) in the cytosol. murein L,D-carboxypeptidase (murein5px4p) (periplasm) (EC 3.4.17.13), no gene assigned.
- H2O + two linked disacharide pentapeptide murein units (uncrosslinked, middle of chain) <=> Ala-Ala + two linked disacharide pentapeptide and tripeptide murein units (uncrosslinked, middle of chain) in the cytosol. murein L,D-carboxypeptidase (murein5p5p) (periplasm) (EC 3.4.17.13), no gene assigned.
- H2O + two disacharide linked murein units, pentapeptide corsslinked tripeptide (A2pm->A2pm) (middle of chain) <=> Ala-Ala + two disacharide linked murein units, tripeptide crosslinked tripeptide (A2pm->A2pm) (middle of chain) in the cytosol. murein L,D-carboxypeptidase (murein5px3p) (periplasm) (EC 3.4.17.13), no gene assigned.
- H2O + dIMP => Phosphate + H+ + Deoxyinosine in the cytosol. 5'-nucleotidase (dIMP) (EC 3.1.3.5), no gene assigned.
- H2O + GTP => H+ + Guanosine + Triphosphate in the cytosol. Nucleoside triphosphate tripolyhydrolase (EC 3.1.5.1), no gene assigned.
- ATP + Phosphate + H+ <=> ADP + PPi in the cytosol. polyphosphate kinase (EC 2.7.4.1), no gene assigned.
- H2O + UDP-N-acetylglucosamine => UMP + N-Acetyl-D-glucosamine1-phosphate in the cytosol. UDP-N-acetyl-D-glucosamine pyrophosphohydrolase (periplasm) (EC 3.6.1.45), no gene assigned.
- H2O + N-Acetyl-D-glucosamine1-phosphate => Phosphate + H+ + N-Acetyl-D-glucosamine in the cytosol. N-acetyl-D-glucosamine 1-phosphatase (periplasm) (EC 3.1.3.10), no gene assigned.
- H2O + UDP-galactose => UMP + D-Galactose 1-phosphate in the cytosol. UDPgalactose pyrophosphohydrolase (EC 3.6.1.45), no gene assigned.
- H2O + UDPglucuronate => UMP + D-Glucuronate 1-phosphate in the cytosol. UDP-D-glucuronate pyrophosphohydrolase (periplasm) (EC 3.6.1.45), no gene assigned.
- NADH + H+ + L-Sorbose => NAD + D-Gulitol in the cytosol. L-sorbitol dehydrogenase (L-sorbose-producing) (EC 1.1.1.14), no gene assigned.
- Amylose <=> Glycogen in the cytosol. 1,4-alpha-glucan branching enzyme (EC 2.4.1.18), no gene assigned.
- Phosphate + H+ + Glycogen <=> Glucose-1-phosphate + glycogen(n-1) in the cytosol. cpd00155 phosphorylase (EC 2.4.1.1), no gene assigned.
- Phosphate + H+ + branching glycogen <=> Glucose-1-phosphate + glycogen(n-1)branch in the cytosol. glycogen phosphorylase (EC 2.4.1.1), no gene assigned.
- ADPglucose + glycogen(n-1) <=> ADP + Glycogen in the cytosol. glycogen synthase (ADPGlc) (EC 2.4.1.21), no gene assigned.
- Glycogen <=> branching glycogen in the cytosol. 1,4-alpha-glucan branching enzyme (glycogen -> bglycogen) (EC 2.4.1.18), no gene assigned.
- UDP-glucose + glycogen(n-1) <=> UDP + Glycogen in the cytosol. glycogen synthase (UDPGlc) (EC 2.4.1.11), no gene assigned.
- NADH + L-Glutamyl 5-phosphate <=> NAD + Phosphate + L-Glutamate5-semialdehyde in the cytosol. glutamate-5-semialdehyde dehydrogenase (EC 1.2.1.41), no gene assigned.
- NADH + H+ + Ubiquinone-6 => NAD + Ubiquinol-6 in the cytosol. NADH dehydrogenase, mitochondrial (EC 1.6.99.3), no gene assigned.
- S + Dethiobiotin => 2 H+ + BIOT in the cytosol. biotin synthase (EC 2.8.1.6), no gene assigned.
- GDP + GTP <=> Phosphate + H+ + GppppG in the cytosol. ATP adenylyltransferase (EC 2.7.7.53), no gene assigned.
- Phosphate + H+ + P1-(5'-adenosyl),P4-(5'-guanosyl) tetraphosphate => ADP + GTP in the cytosol. ATP adenylyltransferase (EC 2.7.7.53), no gene assigned.
- S-Adenosyl-L-methionine + Cytosine => S-Adenosyl-homocysteine + H+ + 5-Methylcytosine in the cytosol. cytosine 5-methyltransferase (EC 2.1.1.37), no gene assigned.
- 2,3-Dihydroxy-3-methylvalerate => H2O + (R)-2-Oxo-3-methylpentanoate in the cytosol. dihydroxy-acid dehydratase (2,3-dihydroxy-3-methylpentanoate) (EC 4.2.1.9), no gene assigned.
- Starch <=> Dextrin in the cytosol. alpha-amylase (EC 3.2.1.1), no gene assigned.
- 2 H2O + Arabinan <=> 3 L-Arabinose in the cytosol. alpha-N-arabinofuranosidase (EC 3.2.1.55), no gene assigned.
- H2O + Salicin-6P => D-glucose-6-phosphate + Saligenin in the cytosol. Salicin 6-phosphate glucohydrolase (EC 3.2.1.86), no gene assigned.
- H2O + 1,4-beta-D-Xylan <=> Xylose in the cytosol. xylan 1,4-beta-xylosidase (EC 3.2.1.37), no gene assigned.
- H2O + CMP + H+ => NH3 + UMP in the cytosol. dCMP deaminase (CMP) (EC 3.5.4.12), no gene assigned.
- NAD + GTP => NADP + GDP in the cytosol. NAD kinase (GTP) (EC 2.7.1.23), no gene assigned.
- NAD + dGTP => NADP + dGDP in the cytosol. NAD kinase (dGTP) (EC 2.7.1.23), no gene assigned.
- NAD + TTP => NADP + dTDP in the cytosol. NAD kinase (dTTP) (EC 2.7.1.23), no gene assigned.
- H2O + ATP + Cbl <=> Phosphate + PPi + Calomide in the cytosol. cob(I)alamin adenosyltransferase (EC 2.5.1.17), no gene assigned.
- 45 CDPglycerol + N-Acetyl-beta-D-mannosaminyl-1,4-N-acetyl-D- glucosaminyldiphosphoundecaprenol => 45 CMP + Prenol-45n teichoic acid in the cytosol. CDP-glycerol:poly(glycerophosphate) glycerophosphotransferase (EC 2.7.8.12), no gene assigned.
- 45 UDP-glucose + Prenol-45n teichoic acid => 45 UDP + Prenol-45n teichoic acid-glucose substituted in the cytosol. Poly(glycerol-phosphate) alpha-glucosyltransferase (EC 2.4.1.52), no gene assigned.
- Prenol-45n teichoic acid + Peptidoglycan polymer (n-1 subunits) => Undecaprenylphosphate + glycerol teichoic acid (n=45), linked, unsubstituted in the cytosol. Teichoic acid (unsubstituted) export (EC 3.6.3.40), no gene assigned.
- Prenol-45n teichoic acid-alanine substituted + Peptidoglycan polymer (n-1 subunits) => Undecaprenylphosphate + glycerol teichoic acid (n=45), linked, D-ala substituted in the cytosol. Teichoic acid (D-alanine substituted) export (EC 3.6.3.40), no gene assigned.
- CO2 + Diisoheptadecanoylphosphatidylethanolamine => 2 H+ + Diisoheptadecanoylphosphatidylserine in the cytosol. isoheptadecanoyl-phosphatidylserine decarboxylase (EC 4.1.1.65), no gene assigned.
- CO2 + Dianteisoheptadecanoylphosphatidylethanolamine => 2 H+ + Dianteisoheptadecanoylphosphatidylserine in the cytosol. anteisoheptadecanoyl-phosphatidylserine decarboxylase (EC 4.1.1.65), no gene assigned.
- CO2 + Diisotetradecanoylphosphatidylethanolamine => 2 H+ + Diisotetradecanoylphosphatidylserine in the cytosol. isotetradecanoyl-phosphatidylserine decarboxylase (EC 4.1.1.65), no gene assigned.
- CO2 + Diisopentadecanoylphosphatidylethanolamine => 2 H+ + Diisopentadecanoylphosphatidylserine in the cytosol. isopentadecanoyl-phosphatidylserine decarboxylase (EC 4.1.1.65), no gene assigned.
- CO2 + Dianteisopentadecanoylphosphatidylethanolamine => 2 H+ + Dianteisopentadecanoylphosphatidylserine in the cytosol. anteisopentadecanoyl-phosphatidylserine decarboxylase (EC 4.1.1.65), no gene assigned.
- CO2 + Diisohexadecanoylphosphatidylethanolamine => 2 H+ + Diisohexadecanoylphosphatidylserine in the cytosol. isohexadecanoyl-phosphatidylserine decarboxylase (EC 4.1.1.65), no gene assigned.
- ATP + 1,2-Diisoheptadecanoyl-sn-glycerol => ADP + 1,2-diisoheptadecanoyl-sn-glycerol 3-phosphate in the cytosol. isoheptadecanoyl-Diacylglycerol kinase (EC 2.7.1.107), no gene assigned.
- ATP + 1,2-Dianteisoheptadecanoyl-sn-glycerol => ADP + 1,2-dianteisoheptadecanoyl-sn-glycerol 3-phosphate in the cytosol. anteisoheptadecanoyl-Diacylglycerol kinase (EC 2.7.1.107), no gene assigned.
- ATP + 1,2-Diisotetradecanoyl-sn-glycerol => ADP + 1,2-diisotetradecanoyl-sn-glycerol 3-phosphate in the cytosol. isotetradecanoyl-Diacylglycerol kinase (EC 2.7.1.107), no gene assigned.
- ATP + 1,2-Diisopentadecanoyl-sn-glycerol => ADP + 1,2-diisopentadecanoyl-sn-glycerol 3-phosphate in the cytosol. isopentadecanoyl-Diacylglycerol kinase (EC 2.7.1.107), no gene assigned.
- ATP + 1,2-Dianteisopentadecanoyl-sn-glycerol => ADP + 1,2-dianteisopentadecanoyl-sn-glycerol 3-phosphate in the cytosol. anteisopentadecanoyl-Diacylglycerol kinase (EC 2.7.1.107), no gene assigned.
- ATP + 1,2-Diisohexadecanoyl-sn-glycerol => ADP + 1,2-diisohexadecanoyl-sn-glycerol 3-phosphate in the cytosol. isohexadecanoyl-Diacylglycerol kinase (EC 2.7.1.107), no gene assigned.
- 24 CDPglycerol + Diglucosyl-1,2 dipalmitoylglycerol => 24 CMP + Palmitoyllipoteichoic acid (n=24), linked, unsubstituted in the cytosol. palmitoyl-lipoteichoic acid synthesis (n=24), linked, unsubstituted (EC 2.7.8.12), no gene assigned.
- 24 UDP-glucose + Palmitoyllipoteichoic acid (n=24), linked, unsubstituted => 24 UDP + Palmitoyllipoteichoic acid (n=24), linked, glucose substituted in the cytosol. palmitoyl-lipoteichoic acid synthesis (n=24), linked, glucose substituted (EC 2.4.1.52), no gene assigned.
- 24 CDPglycerol + Diglucosyl-1,2 dimyristoylglycerol => 24 CMP + Myristoyllipoteichoic acid (n=24), linked, unsubstituted in the cytosol. myristoyl-lipoteichoic acid synthesis (n=24), linked, unsubstituted (EC 2.7.8.12), no gene assigned.
- 24 UDP-glucose + Myristoyllipoteichoic acid (n=24), linked, unsubstituted => 24 UDP + Myristoyllipoteichoic acid (n=24), linked, glucose substituted in the cytosol. myristoyl-lipoteichoic acid synthesis (n=24), linked, glucose substituted (EC 2.4.1.52), no gene assigned.
- 24 CDPglycerol + Diglucosyl-1,2 distearoylglycerol => 24 CMP + Stearoyllipoteichoic acid (n=24), linked, unsubstituted in the cytosol. stearoyl-lipoteichoic acid synthesis (n=24), linked, unsubstituted (EC 2.7.8.12), no gene assigned.
- 24 UDP-glucose + Stearoyllipoteichoic acid (n=24), linked, unsubstituted => 24 UDP + Stearoyllipoteichoic acid (n=24), linked, glucose substituted in the cytosol. stearoyl-lipoteichoic acid synthesis (n=24), linked, glucose substituted (EC 2.4.1.52), no gene assigned.
- 24 CDPglycerol + Diglucosyl-1,2 diisoheptadecanoylglycerol => 24 CMP + Isoheptadecanoyllipoteichoic acid (n=24), linked, unsubstituted in the cytosol. isoheptadecanoyl-lipoteichoic acid synthesis (n=24), linked, unsubstituted (EC 2.7.8.12), no gene assigned.
- 24 UDP-glucose + Isoheptadecanoyllipoteichoic acid (n=24), linked, unsubstituted => 24 UDP + Isoheptadecanoyllipoteichoic acid (n=24), linked, glucose substituted in the cytosol. isoheptadecanoyl-lipoteichoic acid synthesis (n=24), linked, glucose substituted (EC 2.4.1.52), no gene assigned.
- 24 CDPglycerol + Diglucosyl-1,2 dianteisoheptadecanoylglycerol => 24 CMP + Anteisoheptadecanoyllipoteichoic acid (n=24), linked, unsubstituted in the cytosol. anteisoheptadecanoyl-lipoteichoic acid synthesis (n=24), linked, unsubstituted (EC 2.7.8.12), no gene assigned.
- 24 UDP-glucose + Anteisoheptadecanoyllipoteichoic acid (n=24), linked, unsubstituted => 24 UDP + Anteisoheptadecanoyllipoteichoic acid (n=24), linked, glucose substituted in the cytosol. anteisoheptadecanoyl-lipoteichoic acid synthesis (n=24), linked, glucose substituted (EC 2.4.1.52), no gene assigned.
- 24 CDPglycerol + Diglucosyl-1,2 diisotetradecanoylglycerol => 24 CMP + Isotetradecanoyllipoteichoic acid (n=24), linked, unsubstituted in the cytosol. isotetradecanoyl-lipoteichoic acid synthesis (n=24), linked, unsubstituted (EC 2.7.8.12), no gene assigned.
- 24 UDP-glucose + Isotetradecanoyllipoteichoic acid (n=24), linked, unsubstituted => 24 UDP + Isotetradecanoyllipoteichoic acid (n=24), linked, glucose substituted in the cytosol. isotetradecanoyl-lipoteichoic acid synthesis (n=24), linked, glucose substituted (EC 2.4.1.52), no gene assigned.
- 24 CDPglycerol + Diglucosyl-1,2 diisopentadecanoylglycerol => 24 CMP + Isopentadecanoyllipoteichoic acid (n=24), linked, unsubstituted in the cytosol. isopentadecanoyl-lipoteichoic acid synthesis (n=24), linked, unsubstituted (EC 2.7.8.12), no gene assigned.
- 24 UDP-glucose + Isopentadecanoyllipoteichoic acid (n=24), linked, unsubstituted => 24 UDP + Isopentadecanoyllipoteichoic acid (n=24), linked, glucose substituted in the cytosol. isopentadecanoyl-lipoteichoic acid synthesis (n=24), linked, glucose substituted (EC 2.4.1.52), no gene assigned.
- 24 CDPglycerol + Diglucosyl-1,2 dianteisopentadecanoylglycerol => 24 CMP + Anteisopentadecanoyllipoteichoic acid (n=24), linked, unsubstituted in the cytosol. anteisopentadecanoyl-lipoteichoic acid synthesis (n=24), linked, unsubstituted (EC 2.7.8.12), no gene assigned.
- 24 UDP-glucose + Anteisopentadecanoyllipoteichoic acid (n=24), linked, unsubstituted => 24 UDP + Anteisopentadecanoyllipoteichoic acid (n=24), linked, glucose substituted in the cytosol. anteisopentadecanoyl-lipoteichoic acid synthesis (n=24), linked, glucose substituted (EC 2.4.1.52), no gene assigned.
- 24 CDPglycerol + Diglucosyl-1,2 diisohexadecanoylglycerol => 24 CMP + Isohexadecanoyllipoteichoic acid (n=24), linked, unsubstituted in the cytosol. isohexadecanoyl-lipoteichoic acid synthesis (n=24), linked, unsubstituted (EC 2.7.8.12), no gene assigned.
- 24 UDP-glucose + Isohexadecanoyllipoteichoic acid (n=24), linked, unsubstituted => 24 UDP + Isohexadecanoyllipoteichoic acid (n=24), linked, glucose substituted in the cytosol. isohexadecanoyl-lipoteichoic acid synthesis (n=24), linked, glucose substituted (EC 2.4.1.52), no gene assigned.
- Protoporphyrin + Iron(II) mycobactin T <=> Heme + 2 H+ + mycobactin T in the cytosol. Ferrochelatase, no gene assigned.
- Fe2+ + Protoporphyrin <=> Heme + 2 H+ in the cytosol. ferrochelatase, no gene assigned.
- Iron(II) mycobactin T <=> Fe2+ + mycobactin T in the cytosol. Mycobactin Fe transfer, no gene assigned.
- 5-Dehydroquinate => H2O + 5-Dehydroshikimate in the cytosol. 3-dehydroquinate dehydratase, no gene assigned.
- NADPH + H+ + 5-Dehydroshikimate => NADP + Shikimate in the cytosol. Shikimate:NADP+ 5-oxidoreductase (EC 1.1.1.25), no gene assigned.
- S-Adenosyl-L-methionine + tRNA uridine => S-Adenosyl-homocysteine + H+ + tRNA containing thymine in the cytosol. S-Adenosyl-L-methionine:tRNA (uracil-5-)-methyltransferase (EC 2.1.1.35), no gene assigned.
- S-Adenosyl-L-methionine + tRNA guanine => S-Adenosyl-homocysteine + H+ + tRNA containing N1-methylguanine in the cytosol. S-Adenosyl-L-methionine:tRNA (guanine-N1-)-methyltransferase (EC 2.1.1.31), no gene assigned.
- S-Adenosyl-L-methionine + tRNA guanine => S-Adenosyl-homocysteine + tRNA containing N7-methylguanine in the cytosol. S-Adenosyl-L-methionine:tRNA (guanine-N7-)-methyltransferase (EC 2.1.1.33), no gene assigned.
- H2O + Penicillin G => H+ + Benzylpenicilloic acid in the cytosol. rxn11599 (EC 3.5.2.6), no gene assigned.
- S-Adenosyl-L-methionine + tRNA UpsiC => S-Adenosyl-homocysteine + H+ + tRNA TpsiC in the cytosol. S-Adenosyl-L-methionine:tRNA (uracil-5-)-methyltransferase (EC 2.1.1.35), no gene assigned.
- NADPH + H+ + 3-Oxodecanoyl-CoA <=> NADP + (R)-Hydroxydecanoyl-CoA in the cytosol. (3R)-3-Hydroxyacyl-CoA:NADP+ oxidoreductase (EC 1.1.1.36), no gene assigned.
- NADPH + H+ + 3-Oxododecanoyl-CoA <=> NADP + (R)-3-Hydroxydodecanoyl-CoA in the cytosol. (R)-Hydroxyacyl-CoA:NADP oxidoreductase (EC 1.1.1.36), no gene assigned.
- NADPH + H+ + 3-Oxotetradecanoyl-CoA <=> NADP + (R)-3-hydroxytetradecanoyl-coa in the cytosol. (3R)-3-Hydroxyacyl-CoA:NADP+ oxidoreductase (EC 1.1.1.36), no gene assigned.
- NADPH + H+ + 3-Oxohexanoyl-CoA <=> NADP + (R)-Hydroxyhexanoyl-CoA in the cytosol. (3R)-3-Hydroxyacyl-CoA:NADP+ oxidoreductase (EC 1.1.1.36), no gene assigned.
- NADPH + H+ + 3-Oxooctanoyl-CoA <=> NADP + (R)-Hydroxyoctanoyl-CoA in the cytosol. (3R)-3-Hydroxyacyl-CoA:NADP+ oxidoreductase (EC 1.1.1.36), no gene assigned.
- H2O + Crotonyl-CoA <=> 3-Hydroxybutyryl-CoA in the cytosol. 3-Hydroxybutyryl-CoA-hydratase, no gene assigned.
- NAD + 3-Hydroxybutyryl-CoA <=> NADH + H+ + Acetoacetyl-CoA in the cytosol. 3-Hydroxybutyryl-CoA-reductase, no gene assigned.
- NADP + H+ + ferrodoxin (reduced form 4:2) <=> NADPH + ferrodoxin (oxidized form 4:2) in the cytosol. ferredoxin-NADP reductase (EC 1.18.1.2), no gene assigned.
- NADH + H+ + methylmenaquinone 7 => NAD + methymenaquinol 7 in the cytosol. NADH dehydrogenase (methylmenaquinone7 & no proton) (EC 1.6.99.3), no gene assigned.
- L-Proline + Ubiquinone-8 => H+ + 1-Pyrroline-5-carboxylate + Ubiquinol-8 in the cytosol. proline oxidase (EC 1.5.1.2), no gene assigned.
- 4-Aminobutanal + 1,3-Propanediamine + FADH2 => H2O + FAD + Spermidine in the cytosol. Spermidine dehydrogenase, no gene assigned.
- 2 Undecaprenyl-diphospho-N-acetylmuramoyl--N-acetylglucosamine-L-ala-D-glu-meso-2-6-diaminopimeloyl-D-ala-D-ala => 2 H+ + 2 Bactoprenyl diphosphate + two linked disacharide pentapeptide murein units (uncrosslinked, middle of chain) in the cytosol. Peptidoglycan subunit synthesis, no gene assigned.
- ATP + N-Acetyl-D-hexosamine <=> ADP + N-Acetyl-alpha-D-hexosamine 1-phosphate in the cytosol. ATP:N-acetyl-D-hexosamine 1-phosphotransferase (EC 2.7.1.162), no gene assigned.
- ATP + tRNA uridine + C15812 <=> PPi + AMP + C15811 + tRNA containing s2U in the cytosol. [enzyme]-S-sulfanylcysteine:tRNA-uridine sulfurtransferase(ATP-hydrolysing) (EC 2.8.1.4), no gene assigned.
- GDP + Mannosylfructose 6-phosphate => D-fructose-6-phosphate + GDP-mannose in the cytosol. GDP-mannose: D-fructose-6-phosphate 2-alpha-D-mannosyltransferase (EC 2.4.1.246), no gene assigned.
- ATP + Protein tyrosine => ADP + Protein tyrosine phosphate in the cytosol. ATP:[protein]-L-tyrosine O-phosphotransferase (receptor-type) (EC 2.7.10.1, 2.7.10.2, 2.7.12.1, 2.7.12.2), no gene assigned.
- H2O + Protein tyrosine phosphate => Phosphate + H+ + Protein tyrosine in the cytosol. Protein-tyrosine-phosphate phosphohydrolase (EC 3.1.3.48), no gene assigned.
- CoA + p-hydroxyphenylpyruvate + 2 ferredoxin (oxidized) 2[4Fe-4S] <=> CO2 + H+ + 4-Hydroxyphenylacetyl-CoA + 2 ferredoxin (reduced) 2[4Fe-4S] in the cytosol. indolepyruvate ferredoxin oxidoreductase (hydroxyphenylpyvurate), no gene assigned.
- ferredoxin (reduced) 2[4Fe-4S] <=> ferredoxin (oxidized) 2[4Fe-4S] in the cytosol. Ech Hydrogenase, no gene assigned.